Tricarboxylic acid cycle in Spongiactinospora rosea

Class: Carbohydrate metabolism. Proteins placed by automatic annotation (unreviewed entries).

Sub-pathway: (S)-malate from fumarate
Step 1 of 1: fumarate hydratase (EC 4.2.1.2). Genes: aspA (DP939_19265, A0A366LXX5)
  (S)-malate = fumarate + H2O [RHEA:12460]

Sub-pathway: isocitrate from oxaloacetate
Step 1 of 2: citrate synthase (unknown stereospecificity) (EC 2.3.3.16); citrate (Si)-synthase (EC 2.3.3.1). Genes: DP939_30100 (A0A366LSP6), DP939_28065 (A0A366LT33)
  oxaloacetate + acetyl-CoA + H2O = citrate + CoA + H(+) [RHEA:16845]
Step 2 of 2: aconitate hydratase (EC 4.2.1.3). Genes: acnA (DP939_12905, A0A366M0A9)
  citrate = D-threo-isocitrate [RHEA:10336]

Sub-pathway: succinyl-CoA from 2-oxoglutarate (dehydrogenase route)
Step 1 of 1: dihydrolipoyllysine-residue succinyltransferase (EC 2.3.1.61); oxoglutarate dehydrogenase (succinyl-transferring) (EC 1.2.4.2). Genes: kgd (DP939_35660, A0A366LQK6)
  N(6)-[(R)-dihydrolipoyl]-L-lysyl-[protein] + succinyl-CoA = N(6)-[(R)-S(8)-succinyldihydrolipoyl]-L-lysyl-[protein] + CoA [RHEA:15213]
  N(6)-[(R)-lipoyl]-L-lysyl-[protein] + 2-oxoglutarate + H(+) = N(6)-[(R)-S(8)-succinyldihydrolipoyl]-L-lysyl-[protein] + CO2 [RHEA:12188]

Sub-pathway: succinate from succinyl-CoA (ligase route)
Step 1 of 1: succinate--CoA ligase (ADP-forming) (EC 6.2.1.5); succinate--CoA ligase (GDP-forming) (EC 6.2.1.4). Genes: sucD (DP939_30055, A0A366LRG3), sucC (DP939_30050, A0A366LTB1)
  succinate + ATP + CoA = succinyl-CoA + ADP + phosphate [RHEA:17661]
  GTP + succinate + CoA = succinyl-CoA + GDP + phosphate [RHEA:22120]

Not placed at a step:
Other members. Genes: DP939_04955 (A0A366M742)
